S-adenosyl-L-methionine biosynthesis in Lachnellula subtilissima

Class: Amino-acid biosynthesis. Proteins placed by automatic annotation (unreviewed entries).

Sub-pathway: S-adenosyl-L-methionine from L-methionine
Step 1 of 1: methionine adenosyltransferase (EC 2.5.1.6). Genes: eth-1 (LSUB1_G005584, A0A8H8U715)
  L-methionine + ATP + H2O = S-adenosyl-L-methionine + phosphate + diphosphate [RHEA:21080]

Not placed at a step:
Other members. Genes: mat2b (LSUB1_G004751, A0A8H8RN30)
